Organism: Halorubrum aquaticum. Proteins placed by automatic annotation (unreviewed entries).

Member: thymidylate synthase (EC 2.1.1.45). Genes: thyA (SAMN04488066_102221, A0A1I2ZMU4)
  dUMP + (6R)-5,10-methylene-5,6,7,8-tetrahydrofolate = 7,8-dihydrofolate + dTMP [RHEA:12104]

Pathway: dTTP biosynthesis (pyrimidine metabolism) in Halorubrum aquaticum.
